Pathway: Galactose metabolism - Gracilibacillus salinarum
KEGG pathway gsm00052
Organism: Gracilibacillus salinarum (Prokaryotes > Bacteria > Bacilli > Gracilibacillus)
The steps and any description are KEGG's general ones. This genome's genes are matched to them by orthology.
Class: Metabolism > Carbohydrate metabolism

[Galactose degradation, Leloir pathway, galactose => alpha-D-glucose-1P (module M00632, complete in this genome)]
(1) D-Galactose <=> alpha-D-Galactose (R10619, EC 5.1.3.3). Catalysed by aldose 1-epimerase: MUN87_10235.
(2) alpha-D-Galactose => alpha-D-Galactose 1-phosphate. ATP + alpha-D-Galactose <=> ADP + alpha-D-Galactose 1-phosphate (R01092, EC 2.7.1.6). Catalysed by galactokinase: MUN87_10220.
(3) alpha-D-Galactose 1-phosphate + UDP-glucose <=> UDP-alpha-D-galactose + D-Glucose 1-phosphate. UDP-glucose + alpha-D-Galactose 1-phosphate <=> D-Glucose 1-phosphate + UDP-alpha-D-galactose (R00955, EC 2.7.7.12). Catalysed by UDPglucose--hexose-1-phosphate uridylyltransferase: galT (MUN87_10230).
(4) UDP-alpha-D-galactose <=> UDP-glucose. UDP-glucose <=> UDP-alpha-D-galactose (R00291, EC 5.1.3.2). Catalysed by UDP-glucose 4-epimerase: galE (MUN87_10225).

[Further reactions]
* D-Galactonate => 2-Dehydro-3-deoxy-D-galactonate. D-Galactonate <=> 2-Dehydro-3-deoxy-D-galactonate + H2O (R03033, EC 4.2.1.6). Catalysed by galactonate dehydratase: dgoD (MUN87_10255).
* D-Tagatose 6-phosphate <=> D-Tagatose 1,6-bisphosphate. D-Tagatose 6-phosphate + ATP <=> D-Tagatose 1,6-bisphosphate + ADP (R03236, EC 2.7.1.11). Catalysed by 6-phosphofructokinase 1: pfkA (MUN87_05115), MUN87_12845.
* D-Tagatose 6-phosphate <=> D-Tagatose 1,6-bisphosphate. CTP + D-Tagatose 6-phosphate <=> CDP + D-Tagatose 1,6-bisphosphate (R03237, EC 2.7.1.11). Catalysed by 6-phosphofructokinase 1: pfkA, MUN87_12845.
* D-Tagatose 6-phosphate <=> D-Tagatose 1,6-bisphosphate. UTP + D-Tagatose 6-phosphate <=> UDP + D-Tagatose 1,6-bisphosphate (R03238, EC 2.7.1.11). Catalysed by 6-phosphofructokinase 1: pfkA, MUN87_12845.
* D-Tagatose 6-phosphate <=> D-Tagatose 1,6-bisphosphate. ITP + D-Tagatose 6-phosphate <=> IDP + D-Tagatose 1,6-bisphosphate (R03239, EC 2.7.1.11). Catalysed by 6-phosphofructokinase 1: pfkA, MUN87_12845.
* Lactose => alpha-D-Glucose + D-Galactose. Lactose + H2O <=> alpha-D-Glucose + D-Galactose (R01678, EC 3.2.1.23). Catalysed by beta-galactosidase: MUN87_05825, MUN87_12100, MUN87_21105, MUN87_21250; evolved beta-galactosidase subunit alpha: MUN87_10240.
* alpha-D-Glucose <=> alpha-D-Glucose 6-phosphate. ATP + alpha-D-Glucose <=> ADP + alpha-D-Glucose 6-phosphate (R01786, EC 2.7.1.2). Catalysed by glucokinase: MUN87_03615.
* Galactan => D-Galactose. Galactan + H2O <=> D-Galactose + Galactan (R01105, EC 3.2.1.23). Catalysed by beta-galactosidase: MUN87_05825, MUN87_12100, MUN87_21105, MUN87_21250; beta-galactosidase: MUN87_10305, MUN87_11105, MUN87_20790, MUN87_21195, MUN87_02250.
* alpha-D-Galactosyl-(1->3)-1D-myo-inositol <=> D-Galactose + myo-Inositol. alpha-D-Galactosyl-(1->3)-1D-myo-inositol + H2O <=> myo-Inositol + D-Galactose (R01194, EC 3.2.1.22). Catalysed by alpha-galactosidase: MUN87_10065; alpha-galactosidase: MUN87_10060, MUN87_20700.
* Raffinose => Sucrose. Raffinose + H2O <=> D-Galactose + Sucrose (R01103, EC 3.2.1.22). Catalysed by alpha-galactosidase: MUN87_10065; alpha-galactosidase: MUN87_10060, MUN87_20700.
* Sucrose => D-Glucose + D-Fructose. Sucrose + H2O <=> D-Fructose + D-Glucose (R00801, EC 3.2.1.20). Catalysed by alpha-glucosidase: MUN87_08060.
* Melibiose => D-Galactose + D-Glucose. Melibiose + H2O <=> D-Galactose + D-Glucose (R01101, EC 3.2.1.22). Catalysed by alpha-galactosidase: MUN87_10065; alpha-galactosidase: MUN87_10060, MUN87_20700.
* Stachyose => D-Galactose + Raffinose. Stachyose + H2O <=> Raffinose + D-Galactose (R03634, EC 3.2.1.22). Catalysed by alpha-galactosidase: MUN87_10065; alpha-galactosidase: MUN87_10060, MUN87_20700.
* D-Gal alpha 1->6D-Gal alpha 1->6D-Glucose => Melibiose + D-Galactose. D-Gal alpha 1->6D-Gal alpha 1->6D-Glucose + H2O <=> D-Galactose + Melibiose (R05549, EC 3.2.1.22). Catalysed by alpha-galactosidase: MUN87_10065; alpha-galactosidase: MUN87_10060, MUN87_20700.
* D-Glucose 1-phosphate <=> UDP-glucose. UTP + D-Glucose 1-phosphate <=> Diphosphate + UDP-glucose (R00289, EC 2.7.7.9). Catalysed by UTP--glucose-1-phosphate uridylyltransferase: galU (MUN87_07850), galU (MUN87_09110).
* D-Glucose 1-phosphate <=> alpha-D-Glucose 6-phosphate (R00959, EC 5.4.2.2). Catalysed by phosphoglucomutase: MUN87_09725.
* 3-beta-D-Galactosyl-sn-glycerol <=> Glycerol + D-Galactose. 3-beta-D-Galactosyl-sn-glycerol + H2O <=> D-Galactose + Glycerol (R01104, EC 3.2.1.22). Catalysed by alpha-galactosidase: MUN87_10065; alpha-galactosidase: MUN87_10060, MUN87_20700.
* Epimelibiose <=> D-Mannose + D-Galactose. Epimelibiose + H2O <=> D-Mannose + D-Galactose (R01329, EC 3.2.1.22). Catalysed by alpha-galactosidase: MUN87_10065; alpha-galactosidase: MUN87_10060, MUN87_20700.
* Melibiitol <=> D-Sorbitol + D-Galactose. Melibiitol + H2O <=> D-Sorbitol + D-Galactose (R02926, EC 3.2.1.22). Catalysed by alpha-galactosidase: MUN87_10065; alpha-galactosidase: MUN87_10060, MUN87_20700.

[Modules complete in this genome]
* Galactose degradation, Leloir pathway, galactose => alpha-D-glucose-1P (M00632)
* UDP-Gal biosynthesis, Gal => UDP-Gal (M00554)
